Organism: Streptomyces spongiae. Proteins placed by automatic annotation (unreviewed entries).

Sub-pathway: protein N(6)-(lipoyl)lysine from octanoyl-[acyl-carrier-protein]
Step 1 of 2: lipoyl(octanoyl) transferase (EC 2.3.1.181). Genes: lipB (FNH08_46895, A0A5N8XYH4)
  octanoyl-[ACP] + L-lysyl-[protein] = N(6)-octanoyl-L-lysyl-[protein] + holo-[ACP] + H(+) [RHEA:17665]
Step 2 of 2: lipoyl synthase (EC 2.8.1.8). Genes: lipA (FNH08_48825, A0A5N8XZH8)
  [[Fe-S] cluster scaffold protein carrying a second [4Fe-4S](2+) cluster] + N(6)-octanoyl-L-lysyl-[protein] + 2 oxidized [2Fe-2S]-[ferredoxin] + 2 S-adenosyl-L-methionine + 4 H(+) = [[Fe-S] cluster scaffold protein] + N(6)-[(R)-dihydrolipoyl]-L-lysyl-[protein] + 4 Fe(3+) + 2 hydrogen sulfide + 2 5'-deoxyadenosine + 2 L-methionine + 2 reduced [2Fe-2S]-[ferredoxin] [RHEA:16585]

Pathway: protein lipoylation via endogenous pathway (protein modification) in Streptomyces spongiae.
